L-lysine degradation via saccharopine pathway in Chthoniobacter flavus Ellin428

Class: Amino-acid degradation. Proteins placed by automatic annotation (unreviewed entries).

Sub-pathway: glutaryl-CoA from L-lysine
Step 6 of 6: dihydrolipoyllysine-residue succinyltransferase (EC 2.3.1.61). Genes: CfE428DRAFT_2638 (B4D137)
  N(6)-[(R)-dihydrolipoyl]-L-lysyl-[protein] + succinyl-CoA = N(6)-[(R)-S(8)-succinyldihydrolipoyl]-L-lysyl-[protein] + CoA [RHEA:15213]
